MapMan bin: Chromatin organisation > post-translational histone modification > histone acetylation > NuA4 histone acetyltransferase complex > Piccolo module > methylation reader component ING1
Species: Physcomitrium patens
Database: MapMan bin assignment (MapMan store resource 542)
Identifier: 12.3.2.1.1.4
Parent bin: Chromatin organisation > post-translational histone modification > histone acetylation > NuA4 histone acetyltransferase complex > Piccolo module

Genes assigned to this bin (2):
- pp3c17_6960v3.1
- pp3c17_17740v3.1
